Organism: Danio rerio

Inferred computationally, by protein orthology, from the curated human pathway; names of forms and residue numbers follow that pathway's proteins.

Steps, following the curated links (steps without a link are placed after those that make their inputs):

1. ALOX15 oxidises DHA to 17(S)-Hp-DHA
Equation: DHA + O2 -> 17(S)-Hp-DHA
Compartment: cytosol
Enzyme or catalyst: ALOX15 (alox12), arachidonate 15-lipoxygenase activity (EC 1.13.11.33)
Where:
  DHA = (4Z,7Z,10Z,13Z,16Z,19Z)-docosahexaenoate
  17(S)-Hp-DHA = (4Z,7Z,10Z,13Z,15E,17S,19Z)-17-hydroperoxydocosahexaenoate
References, PMID: 2147774, 25713027, 12590139
Next: step 2
Leads on, in another pathway, to: ALOX15 oxidises 17(S)-Hp-DHA to PDX

2. ALOX15 dehydrogenates 17(S)-Hp-DHA to 16S,17S-epoxy-DHA
Equation: NADP+ + 17(S)-Hp-DHA -> 16S,17S-epoxy-DHA + NADPH
Compartment: cytosol
Enzyme or catalyst: ALOX15 (alox12), arachidonate 15-lipoxygenase activity (EC 1.13.11.33)
Where:
  16S,17S-epoxy-DHA = (16S,17S)-epoxy-(4Z,7Z,10Z,12E,14E,19Z)-docosahexaenoate
References, PMID: 16424216, 17055291, 25713027, 12590139, 26878209, 26580578
Leads on, in another pathway, to: LTA4H:Zn2+ hydrolyses 16S,17S-epoxy-DHA to (N)PD1

3. ALOX12:Fe2+ oxidises DHA to 14(S)-Hp-DHA
Equation: DHA + O2 -> 14(S)-Hp-DHA
Compartment: cytosol
Enzyme or catalyst: ALOX12:Fe2+, oxidoreductase activity, acting on single donors with incorporation of molecular oxygen, incorporation of two atoms of oxygen (EC 1.13.11)
Where:
  14(S)-Hp-DHA = (4Z,8E,10Z,12E,14S,16Z,19Z)-14-hydroperoxydocosahexaenoate
  ALOX12:Fe2+ = complex of ALOX12, Fe2+
References, PMID: 17476353, 25036362, 19103881, 27791009
Next: step 4
Leads on, in another pathway, to: ALOX5 oxidises 14(S)-Hp-DHA to 7(S),14(S)-diHp-DHA

4. ALOX12:Fe2+ dehydrogenates 14(S)-Hp-DHA to 13(S),14(S)-epoxy-DHA
Equation: NADP+ + 14(S)-Hp-DHA -> NADPH + 13(S),14(S)-epoxy-DHA
Compartment: cytosol
Enzyme or catalyst: ALOX12:Fe2+, arachidonate 12(S)-lipoxygenase activity (EC 1.13.11.31)
Where:
  13(S),14(S)-epoxy-DHA = (13S,14S)-epoxy-(4Z,7Z,9E,11E,16Z,19Z)-docosahexaenoate
References, PMID: 25036362, 19103881, 23504711, 27791009
Leads on, in another pathway, to: GSTM4 dimer transfers GSH to 13(S),14(S)-epoxy-DHA to form MCTR1

5. Ac-PTGS2 dimer oxidises DHA to 17(R)-Hp-DHA
Equation: DHA + O2 -> 17(R)-Hp-DHA
Compartment: cytosol
Enzyme or catalyst: Ac-PTGS2 dimer [endoplasmic reticulum membrane], oxidoreductase activity, acting on single donors with incorporation of molecular oxygen (active unit: O-acetyl-L-serine-PTGS2 (ptgs2b)) (EC 1.13)
Where:
  17(R)-Hp-DHA = (4Z,7Z,10Z,13Z,15E,17R,19Z)-17-hydroperoxydocosahexaenoic acid
  Ac-PTGS2 dimer = complex of O-acetyl-L-serine-PTGS2 (ptgs2b), PTGS2 (ptgs2b), heme b
  O-acetyl-L-serine-PTGS2 (ptgs2b): with O-acetyl-L-serine at 516
References, PMID: 17244615, 25139562, 12391014, 23786234, 26859324
Follows, from another pathway: ASA- acetylates PTGS2
Leads on, in another pathway, to: ALOX15 dehydrogenates 17(R)-Hp-DHA to 17R(16)-epoxy-DHA

Members (sub-pathways included) (34): A0A0R4IP03, A0A8M6Z4Z2, E7FGY5, LOC103909721, Q5TZ85, alox12, alox5a, cyp1a, cyp2aa1, cyp2aa12, cyp2aa2, cyp2aa3, cyp2aa9, cyp2ad2, cyp2ad3, cyp2ad6, cyp2n13, cyp2p10, cyp2p6, cyp2p7, cyp2p8, cyp2v1, cyp2y3, cyp3a65, cyp3c1, cyp3c4, ephx2, gstm.1, gstm.2, gstm.3, hpgd, lta4h, ltc4s, ptgs2b

These steps make up the pathway: Biosynthesis of DHA-derived SPMs
Reactome R-DRE-9018677; GO: long-chain fatty acid biosynthetic process (GO:0042759)

Parent pathway: Biosynthesis of specialized proresolving mediators (SPMs)
Contains the pathways:
- Biosynthesis of aspirin-triggered D-series resolvins
- Biosynthesis of protectins
- Biosynthesis of D-series resolvins
- Biosynthesis of DHA-derived sulfido conjugates
- Biosynthesis of maresins

References, PMID: 19050288, 28694914, 12391014, 25359497, 21766791